UMP biosynthesis via de novo pathway in Nocardia speluncae

Class: Pyrimidine metabolism. Proteins placed by automatic annotation (unreviewed entries).

Sub-pathway: (S)-dihydroorotate from bicarbonate
Step 1 of 3: carbamoyl-phosphate synthase (glutamine-hydrolyzing) (EC 6.3.5.5); glutaminase (EC 3.5.1.2). Genes: carA (HGA13_06260, A0A846X8Z3)
  hydrogencarbonate + L-glutamine + 2 ATP + H2O = carbamoyl phosphate + L-glutamate + 2 ADP + phosphate + 2 H(+) [RHEA:18633]
  L-glutamine + H2O = L-glutamate + NH4(+) [RHEA:15889]
Step 1 of 3: carbamoyl-phosphate synthase (glutamine-hydrolyzing) (EC 6.3.5.5); carbamoyl-phosphate synthase (ammonia) (EC 6.3.4.16). Genes: carB (HGA13_06255, A0A846XD61)
  hydrogencarbonate + L-glutamine + 2 ATP + H2O = carbamoyl phosphate + L-glutamate + 2 ADP + phosphate + 2 H(+) [RHEA:18633]
  hydrogencarbonate + NH4(+) + 2 ATP = carbamoyl phosphate + 2 ADP + phosphate + 2 H(+) [RHEA:18029]
Step 2 of 3: aspartate carbamoyltransferase (EC 2.1.3.2). Genes: pyrB (HGA13_06275, A0A846XFL9)
  carbamoyl phosphate + L-aspartate = N-carbamoyl-L-aspartate + phosphate + H(+) [RHEA:20013]
Step 3 of 3: dihydroorotase (EC 3.5.2.3). Genes: pyrC (HGA13_06270, A0A846XDJ3)
  (S)-dihydroorotate + H2O = N-carbamoyl-L-aspartate + H(+) [RHEA:24296]

Sub-pathway: orotate from (S)-dihydroorotate (quinone route)
Step 1 of 1: dihydroorotate dehydrogenase (quinone) (EC 1.3.5.2). Genes: pyrD (HGA13_03055, A0A846XDK2)
  (S)-dihydroorotate + a quinone = orotate + a quinol [RHEA:30187]

Sub-pathway: UMP from orotate
Step 1 of 2: orotate phosphoribosyltransferase (EC 2.4.2.10). Genes: pyrE (HGA13_31640, A0A846XS59)
  orotidine 5'-phosphate + diphosphate = orotate + 5-phospho-alpha-D-ribose 1-diphosphate [RHEA:10380]
Step 2 of 2: orotidine-5'-phosphate decarboxylase (EC 4.1.1.23). Genes: pyrF (HGA13_06250, A0A846XC26)
  orotidine 5'-phosphate + H(+) = UMP + CO2 [RHEA:11596]
